Organism: Billgrantia tianxiuensis. Proteins placed by automatic annotation (unreviewed entries).

Sub-pathway: thiamine phosphate from 4-amino-2-methyl-5-diphosphomethylpyrimidine and 4-methyl-5-(2-phosphoethyl)-thiazole
Step 1 of 1: thiamine phosphate synthase (EC 2.5.1.3). Genes: thiE (EKK97_01890, A0A6I6SJJ1)
  2-[(2R,5Z)-2-carboxy-4-methylthiazol-5(2H)-ylidene]ethyl phosphate + 4-amino-2-methyl-5-(diphosphooxymethyl)pyrimidine + 2 H(+) = thiamine phosphate + CO2 + diphosphate [RHEA:47844]
  2-(2-carboxy-4-methylthiazol-5-yl)ethyl phosphate + 4-amino-2-methyl-5-(diphosphooxymethyl)pyrimidine + 2 H(+) = thiamine phosphate + CO2 + diphosphate [RHEA:47848]
  4-methyl-5-(2-phosphooxyethyl)-thiazole + 4-amino-2-methyl-5-(diphosphooxymethyl)pyrimidine + H(+) = thiamine phosphate + diphosphate [RHEA:22328]

Sub-pathway: thiamine diphosphate from thiamine phosphate
Step 1 of 1: thiamine-phosphate kinase (EC 2.7.4.16). Genes: thiL (EKK97_17190, A0A6I6SJU5)
  thiamine phosphate + ATP = thiamine diphosphate + ADP [RHEA:15913]

Not placed at a step:
Member: tRNA uracil 4-sulfurtransferase (EC 2.8.1.4). Genes: thiI (EKK97_13110, A0A6I6SM93)
  [ThiI sulfur-carrier protein]-S-sulfanyl-L-cysteine + a uridine in tRNA + 2 reduced [2Fe-2S]-[ferredoxin] + ATP + H(+) = [ThiI sulfur-carrier protein]-L-cysteine + a 4-thiouridine in tRNA + 2 oxidized [2Fe-2S]-[ferredoxin] + AMP + diphosphate [RHEA:24176]
  [ThiS sulfur-carrier protein]-C-terminal Gly-Gly-AMP + S-sulfanyl-L-cysteinyl-[cysteine desulfurase] + AH2 = [ThiS sulfur-carrier protein]-C-terminal-Gly-aminoethanethioate + L-cysteinyl-[cysteine desulfurase] + A + AMP + 2 H(+) [RHEA:43340]
Member: phosphomethylpyrimidine synthase (EC 4.1.99.17). Genes: thiC (EKK97_07130, A0A6I6SLG9)
  5-amino-1-(5-phospho-beta-D-ribosyl)imidazole + S-adenosyl-L-methionine = 4-amino-2-methyl-5-(phosphooxymethyl)pyrimidine + CO + 5'-deoxyadenosine + formate + L-methionine + 3 H(+) [RHEA:24840]
Member: thiazole synthase (EC 2.8.1.10). Genes: thiG (EKK97_22510, A0A6I6SSR6)
  [ThiS sulfur-carrier protein]-C-terminal-Gly-aminoethanethioate + 2-iminoacetate + 1-deoxy-D-xylulose 5-phosphate = [ThiS sulfur-carrier protein]-C-terminal Gly-Gly + 2-[(2R,5Z)-2-carboxy-4-methylthiazol-5(2H)-ylidene]ethyl phosphate + 2 H2O + H(+) [RHEA:26297]
Other members. Genes: thiO (EKK97_07090, A0A6I6SNP8), thiD (EKK97_22425, A0A6I6SPJ2), EKK97_23330 (A0A6I6SWN8)

Pathway: thiamine diphosphate biosynthesis (cofactor biosynthesis) in Billgrantia tianxiuensis.
